Parathyroid hormone synthesis, secretion and action - Odobenus rosmarus divergens (Pacific walrus)
KEGG pathway oro04928
Organism: Odobenus rosmarus divergens (Pacific walrus) (Eukaryotes > Animals > Mammals > Carnivora)
Projected from a reference pathway through KEGG orthologs, so not all of it need apply to this organism.
Class: Organismal Systems > Endocrine system

## Interactions and regulation (reference wiring, genes placed by orthology)
* Calcium cation activates CASR.
* CASR activates GNAI3/GNAI2/GNAI1 and GNAQ/GNA11.
* GNAI3/GNAI2/GNAI1 inhibits ADCY1 group (ADCY1, ADCY2, ADCY3, ADCY4, ADCY5, ADCY6, ADCY7, ADCY8, ADCY9).
* ADCY1 group activates 3',5'-Cyclic AMP.
* GNAQ/GNA11 activates PLCB3 group (PLCB3, PLCB2, PLCB4, PLCB1).
* PLCB3 group activates D-myo-Inositol 1,4,5-trisphosphate.
* D-myo-Inositol 1,4,5-trisphosphate activates ITPR1/ITPR2/ITPR3.
* GCM1/GCM2 induces expression of PTH.
* MAFB induces expression of PTH.
* GATA3 induces expression of PTH.
* SP1 induces expression of PTH.
* FGF23 activates FGFR1.
* FGFR1 binds KL.
* Calcitriol activates VDR.
* VDR represses expression of PTH.
* MAPK1/MAPK3 activates EGR1.
* EGR1 represses expression of PTH.
* The complex of FGFR1 + KL indirectly activates MAPK1/MAPK3.
* MAPK1/MAPK3 activates SGK1 by phosphorylation.
* MAPK1/MAPK3 indirectly inhibits 101363421 [CYP27B1].
* MAPK1/MAPK3 indirectly activates 101384402 [CYP24A1].
* SGK1 activates WNK3 group (WNK3, WNK1, WNK4, WNK2) and NHERF1 by phosphorylation.
* WNK3 group activates TRPV5 and OXSR1/STK39 by phosphorylation.
* OXSR1/STK39 activates SLC12A3 by phosphorylation.
* Calcium cation activates PRKCA/PRKCB/PRKCG.
* PRKCA/PRKCB/PRKCG activates TRPV5 and NHERF1 by phosphorylation.
* SLC34A3/SLC34A2/SLC34A1 binds NHERF1.
* PTH activates PTH1R.
* PTH1R activates ARRB2/ARRB1, GNAQ/GNA11, GNAS/105757053 [GNAS], GNA12/GNA13 and GNAI3/GNAI2/GNAI1.
* PLCB3 group activates Diacylglycerol.
* Diacylglycerol activates PRKCA/PRKCB/PRKCG.
* GNA12/GNA13 activates ARHGEF1/ARHGEF11/AKAP13.
* ARHGEF1/ARHGEF11/AKAP13 activates RHOA.
* RHOA activates PLD1/PLD2.
* GNAS/105757053 [GNAS] activates ADCY1 group.
* 3',5'-Cyclic AMP activates PRKACB/PRKACA.
* PRKACB/PRKACA indirectly activates 101363421 [CYP27B1].
* PRKACB/PRKACA indirectly inhibits 101384402 [CYP24A1] and MEF2A/MEF2C/MEF2D.
* PRKACB/PRKACA activates TRPV5, NHERF1, NACA/101363684 [EGD2], CREB1 group (CREB1, ATF2, CREB3L3, CREB3L4, CREB3, CREB3L2, CREB3L1, ATF4, CREB5, ATF6B) and RUNX2 by phosphorylation.
* PRKACB/PRKACA indirectly induces expression of NR4A2.
* NR4A2 induces expression of FGF23.
* MEF2A/MEF2C/MEF2D induces expression of SOST.
* RUNX2 induces expression of MMP13.
* CREB1 group induces expression of TNFSF11, BCL2, CDKN1A and FOS.
* ARRB2/ARRB1 activates ARAF/BRAF/RAF1.
* ARAF/BRAF/RAF1 activates MAP2K1 by phosphorylation.
* MAP2K1 activates MAPK1/MAPK3 by phosphorylation.
* GNAI3/GNAI2/GNAI1 activates MMP14 group (MMP14, MMP15, MMP16, MMP17, MMP24, MMP25).
* MMP14 group activates HBEGF.
* HBEGF activates EGFR.
* EGFR indirectly activates MAPK1/MAPK3.
* PTHLH activates PTH1R.
* The complex of NACA/101363684 [EGD2] + JUND induces expression of BGLAP and LRP6/LRP5.
* FOS binds RUNX2.

## Genes
* PLD1 (101369263): phospholipase D1 isoform X1 [K01115; EC 3.1.4.4]
* PLD2 (101383564): phospholipase D2 isoform X1 [K01115; EC 3.1.4.4]
* BCL2 (101372267): apoptosis regulator Bcl-2 [K02161]
* PRKCA (101386060): protein kinase C alpha type [K02677; EC 2.7.11.13]
* LRP6 (101385538): low-density lipoprotein receptor-related protein 6 isoform X1 [K03068]
* LRP5 (101386248): low-density lipoprotein receptor-related protein 5 [K03068]
* 101363684: nascent polypeptide-associated complex subunit alpha [K03626]
* NACA (101368429): nascent polypeptide-associated complex subunit alpha [K03626]
* PRKACB (101367408): cAMP-dependent protein kinase catalytic subunit beta [K04345; EC 2.7.11.11]
* PRKACA (101383001): cAMP-dependent protein kinase catalytic subunit alpha isoform X1 [K04345; EC 2.7.11.11]
* GNA12 (101371250): guanine nucleotide-binding protein subunit alpha-12 isoform X1 [K04346]
* EGFR (101386858): epidermal growth factor receptor isoform X2 [K04361; EC 2.7.10.1]
* FGFR1 (101364849): fibroblast growth factor receptor 1 [K04362; EC 2.7.10.1]
* BRAF (101377465): serine/threonine-protein kinase B-raf [K04365; EC 2.7.11.1]
* RAF1 (101372149): RAF proto-oncogene serine/threonine-protein kinase isoform X2 [K04366; EC 2.7.11.1]
* MAP2K1 (101365373): dual specificity mitogen-activated protein kinase kinase 1 isoform X1 [K04368; EC 2.7.12.2]
* MAPK1 (101372573): mitogen-activated protein kinase 1 isoform X1 [K04371; EC 2.7.11.24]
* MAPK3 (101382213): mitogen-activated protein kinase 3 isoform X1 [K04371; EC 2.7.11.24]
* ATF4 (101368122): cyclic AMP-dependent transcription factor ATF-4 [K04374]
* FOS (101366773): proto-oncogene c-Fos isoform X1 [K04379]
* ARRB2 (101380767): beta-arrestin-2 isoform X1 [K04439]
* ARRB1 (101382651): beta-arrestin-1 isoform X1 [K04439]
* JUND (101373268): LOW QUALITY PROTEIN: transcription factor jun-D [K04449]
* ATF2 (101374034): cyclic AMP-dependent transcription factor ATF-2 isoform X1 [K04450]
* MEF2C (101370419): myocyte-specific enhancer factor 2C isoform X1 [K04454]
* RHOA (101383468): transforming protein RhoA isoform X1 [K04513]
* PTH1R (101364089): parathyroid hormone receptor 1 [K04585]
* CASR (101385726): calcium-sensing receptor [K04612]
* GNAI3 (101367568): guanine nucleotide-binding protein G(k) subunit alpha [K04630]
* GNAI2 (101367936): guanine nucleotide-binding protein G(i) subunit alpha-2 isoform X1 [K04630]
* GNAI1 (101376186): guanine nucleotide-binding protein G(i) subunit alpha-1 isoform X1 [K04630]
* GNAS (101364060): guanine nucleotide-binding protein G(s) subunit alpha isoforms XLas isoform X1 [K04632]
* 105757053: neuroendocrine secretory protein 55 [K04632]
* GNAQ (101384596): guanine nucleotide-binding protein G(q) subunit alpha [K04634]
* GNA11 (101385358): guanine nucleotide-binding protein subunit alpha-11 [K04635]
* GNA13 (101386508): guanine nucleotide-binding protein subunit alpha-13 isoform X1 [K04639]
* SP1 (101367562): transcription factor Sp1 isoform X1 [K04684]
* ITPR1 (101367743): inositol 1,4,5-trisphosphate receptor type 1 isoform X1 [K04958]
* ITPR2 (101377380): inositol 1,4,5-trisphosphate receptor type 2 [K04959]
* ITPR3 (101380808): inositol 1,4,5-trisphosphate receptor type 3 isoform X2 [K04960]
* TRPV5 (101381336): transient receptor potential cation channel subfamily V member 5 [K04974]
* PTH (101371642): parathyroid hormone [K05261]
* TNFSF11 (101376926): tumor necrosis factor ligand superfamily member 11 [K05473]
* PLCB3 (101375710): 1-phosphatidylinositol 4,5-bisphosphate phosphodiesterase beta-3 isoform X1 [K05858; EC 3.1.4.11]
* PLCB2 (101379806): 1-phosphatidylinositol 4,5-bisphosphate phosphodiesterase beta-2 [K05858; EC 3.1.4.11]
* PLCB4 (101386162): 1-phosphatidylinositol 4,5-bisphosphate phosphodiesterase beta-4 isoform X2 [K05858; EC 3.1.4.11]
* PLCB1 (101386750): 1-phosphatidylinositol 4,5-bisphosphate phosphodiesterase beta-1 isoform X1 [K05858; EC 3.1.4.11]
* CREB1 (101383024): cyclic AMP-responsive element-binding protein 1 isoform X1 [K05870]
* CDKN1A (101375107): cyclin-dependent kinase inhibitor 1 [K06625]
* 101384402: 1,25-dihydroxyvitamin D(3) 24-hydroxylase, mitochondrial isoform X1 [K07436; EC 1.14.15.16]
* 101363421: 25-hydroxyvitamin D-1 alpha hydroxylase, mitochondrial [K07438; EC 1.14.15.18]
* MMP14 (101369821): matrix metalloproteinase-14 isoform X1 [K07763; EC 3.4.24.80]
* MMP13 (101368693): collagenase 3 [K07994; EC 3.4.24.-]
* MMP15 (101365260): matrix metalloproteinase-15 [K07995; EC 3.4.24.-]
* MMP16 (101379098): matrix metalloproteinase-16 [K07996; EC 3.4.24.-]
* MMP17 (101368034): matrix metalloproteinase-17 [K07997; EC 3.4.24.-]
* MMP24 (101376962): matrix metalloproteinase-24 [K08002; EC 3.4.24.-]
* MMP25 (101385608): matrix metalloproteinase-25 [K08003; EC 3.4.24.-]
* ADCY1 (101379158): adenylate cyclase type 1 [K08041; EC 4.6.1.1]
* ADCY2 (101365382): adenylate cyclase type 2 [K08042; EC 4.6.1.1]
* ADCY3 (101368682): adenylate cyclase type 3 [K08043; EC 4.6.1.1]
* ADCY4 (101374313): adenylate cyclase type 4 [K08044; EC 4.6.1.1]
* ADCY5 (101380824): adenylate cyclase type 5 [K08045; EC 4.6.1.1]
* ADCY6 (101373816): adenylate cyclase type 6 isoform X1 [K08046; EC 4.6.1.1]
* ADCY7 (101377421): adenylate cyclase type 7 [K08047; EC 4.6.1.1]
* ADCY8 (101370350): adenylate cyclase type 8 isoform X1 [K08048; EC 4.6.1.1]
* ADCY9 (101364108): adenylate cyclase type 9 [K08049; EC 4.6.1.1]
* HBEGF (101380289): heparin-binding EGF-like growth factor [K08523]
* RXRA (101365135): retinoic acid receptor RXR-alpha isoform X2 [K08524]
* RXRB (101373938): retinoic acid receptor RXR-beta isoform X3 [K08525]
* RXRG (101363350): retinoic acid receptor RXR-gamma isoform X1 [K08526]
* VDR (101371063): vitamin D3 receptor [K08539]
* NR4A2 (101384580): nuclear receptor subfamily 4 group A member 2 isoform X1 [K08558]
* OXSR1 (101363169): serine/threonine-protein kinase OSR1 isoform X1 [K08835; EC 2.7.11.1]
* STK39 (101373987): STE20/SPS1-related proline-alanine-rich protein kinase isoform X1 [K08835; EC 2.7.11.1]
* ARAF (101372839): serine/threonine-protein kinase A-Raf [K08845; EC 2.7.11.1]
* WNK3 (101366800): serine/threonine-protein kinase WNK3 isoform X1 [K08867; EC 2.7.11.1]
* WNK1 (101370558): serine/threonine-protein kinase WNK1 isoform X1 [K08867; EC 2.7.11.1]
* WNK4 (101381774): serine/threonine-protein kinase WNK4 isoform X1 [K08867; EC 2.7.11.1]
* WNK2 (101385446): serine/threonine-protein kinase WNK2 [K08867; EC 2.7.11.1]
* MAFB (101381316): transcription factor MafB [K09036]
* CREB5 (101384862): cyclic AMP-responsive element-binding protein 5 [K09047]
* CREB3L3 (101376293): cyclic AMP-responsive element-binding protein 3-like protein 3 isoform X2 [K09048]
* CREB3L4 (101381943): cyclic AMP-responsive element-binding protein 3-like protein 4 isoform X1 [K09048]
* CREB3 (101383806): cyclic AMP-responsive element-binding protein 3 [K09048]
* CREB3L2 (101385675): cyclic AMP-responsive element-binding protein 3-like protein 2 [K09048]
* CREB3L1 (101385783): cyclic AMP-responsive element-binding protein 3-like protein 1 [K09048]
* ATF6B (101381436): cyclic AMP-dependent transcription factor ATF-6 beta isoform X2 [K09049]
* EGR1 (101365999): early growth response protein 1 [K09203]
* MEF2A (101382818): myocyte-specific enhancer factor 2A isoform X3 [K09260]
* MEF2D (101378849): myocyte-specific enhancer factor 2D isoform X1 [K09262]
* RUNX2 (101372800): runt-related transcription factor 2 isoform X2 [K09278]
* ARHGEF1 (101377895): rho guanine nucleotide exchange factor 1 [K12330]
* ARHGEF11 (101364107): rho guanine nucleotide exchange factor 11 [K12331]
* PDE4A (101367053): cAMP-specific 3',5'-cyclic phosphodiesterase 4A isoform X1 [K13293; EC 3.1.4.53]
* PDE4B (101367993): cAMP-specific 3',5'-cyclic phosphodiesterase 4B isoform X1 [K13293; EC 3.1.4.53]
* PDE4C (101372982): cAMP-specific 3',5'-cyclic phosphodiesterase 4C isoform X1 [K13293; EC 3.1.4.53]
* PDE4D (101383319): cAMP-specific 3',5'-cyclic phosphodiesterase 4D isoform X1 [K13293; EC 3.1.4.53]
* SGK1 (101378055): serine/threonine-protein kinase Sgk1 isoform X1 [K13302; EC 2.7.11.1]
* NHERF1 (101370861): sodium/hydrogen exchange regulatory cofactor NHE-RF1 [K13365]
* SLC12A3 (101372934): solute carrier family 12 member 3 isoform X1 [K14426]
* SLC34A3 (101372370): sodium-dependent phosphate transport protein 2C [K14683]
* SLC34A2 (101372685): sodium-dependent phosphate transport protein 2B [K14683]
* SLC34A1 (101378460): sodium-dependent phosphate transport protein 2A [K14683]
* KL (101367138): klotho [K14756; EC 3.2.1.31]
* AKAP13 (101373576): A-kinase anchor protein 13 [K16529]
* SOST (101378187): sclerostin [K16834]
* GATA3 (101383853): trans-acting T-cell-specific transcription factor GATA-3 isoform X1 [K17895]
* PRKCB (101380879): protein kinase C beta type isoform X1 [K19662; EC 2.7.11.13]
* PRKCG (101363254): protein kinase C gamma type isoform X1 [K19663; EC 2.7.11.13]
* GCM1 (101374042): chorion-specific transcription factor GCMa [K21598]
* GCM2 (101382730): chorion-specific transcription factor GCMb [K21598]
* FGF23 (101363779): fibroblast growth factor 23 [K22428]
* PTHLH (101367959): parathyroid hormone-related hormone [K22608]
* BGLAP (101365611): osteocalcin [K22609]
